Fructose and mannose metabolism in Gordonia rubripertincta NBRC 101908
Subsystem of AGORA2 Gordonia rubripertincta NBRC 101908, a genome-scale metabolic model of Gordonia rubripertincta NBRC 101908, version 2.01. It holds 12 reactions and 11 genes.
Reactions are grouped by the subsystem they have in other AGORA2 strains.

- ATP + L-fucose → ADP + L-Fucose 1-phosphate + H+ in the cytoplasm. Fucokinase (EC 2.7.1.52), encoded by g.23931.CDS.1353. MetaNetX MNXR99595.
- ATP + D-Mannose → ADP + H+ + D-Mannose 6-phosphate in the cytoplasm. Hexokinase (D-Mannose:ATP) (EC 2.7.1.1, 2.7.1.7), no gene assigned. Rhea 11031; KEGG R01326; MetaNetX MNXR95795.
- D-Mannose 6-phosphate ⇌ D-Fructose 6-phosphate in the cytoplasm. Mannose-6-Phosphate Isomerase (EC 5.3.1.8), encoded by g.23931.CDS.2370. KEGG R01819; MetaNetX MNXR101382.
- D-Mannitol 1-phosphate + NAD+ ⇌ D-Fructose 6-phosphate + H+ + NADH in the cytoplasm. mannitol-1-phosphate 5-dehydrogenase (EC 1.1.1.17), no gene assigned. MetaNetX MNXR83262.
- D-Mannose 1-phosphate ⇌ D-Mannose 6-phosphate in the cytoplasm. Phosphomannomutase (EC 5.4.2.8), encoded by g.23931.CDS.3234. Rhea 11143; KEGG R01818; MetaNetX MNXR101729.
- D-Mannitol + NAD+ ⇌ D-Fructose + H+ + NADH in the cytoplasm. D-mannitol dehydrogenase (EC 1.1.1.67, 1.1.1.11), encoded by g.23931.CDS.273. MetaNetX MNXR79224.
- ATP + D-Fructose → ADP + D-Fructose 6-phosphate + H+ in the cytoplasm. Hexokinase (D-Fructose:ATP) (EC 2.7.1.1, 2.7.1.4), encoded by g.23931.CDS.2778. KEGG R00867; MetaNetX MNXR100614.
- ATP + D-Fructose → ADP + D-Fructose 1-phosphate + H+ in the cytoplasm. Ketohexokinase (EC 2.7.1.3), encoded by g.23931.CDS.393 or g.23931.CDS.1417. Rhea 18148; KEGG R00866; MetaNetX MNXR100936.
- D-Fructose 1-phosphate ⇌ Dihydroxyacetone phosphate + D-Glyceraldehyde in the cytoplasm. D-Fructose 1-Phosphate D-Glyceraldehyde-3-Phosphate-Lyase (EC 4.1.2.13), encoded by g.23931.CDS.2659. Rhea 30854; KEGG R02568; MetaNetX MNXR99460.
- ATP + D-Glyceraldehyde → ADP + Glyceraldehyde 3-phosphate + H+ in the cytoplasm. Triokinase (EC 2.7.1.28), encoded by g.23931.CDS.3655. KEGG R01059; MetaNetX MNXR104940.
- D-glucose ⇌ D-Fructose in the cytoplasm. xylose isomerase (EC 5.3.1.5), encoded by g.23931.CDS.4334. MetaNetX MNXR93649.
- NAD+ + D-glucitol → D-Fructose + H+ + NADH in the cytoplasm. D-Sorbitol Dehydrogenase (D-Fructose Producing) (EC 1.1.1.14, 1.1.1.15), encoded by g.23931.CDS.628. KEGG R00875; MetaNetX MNXR104283.

Genes: g.23931.CDS.2659, g.23931.CDS.1353, g.23931.CDS.2778, g.23931.CDS.393, g.23931.CDS.1417, g.23931.CDS.2370, g.23931.CDS.273, g.23931.CDS.3234, g.23931.CDS.628, g.23931.CDS.3655, g.23931.CDS.4334